# Aminoacyl-tRNA biosynthesis - Staphylococcus saprophyticus
KEGG pathway ssp00970
Organism: Staphylococcus saprophyticus (Prokaryotes > Bacteria > Bacilli > Staphylococcus)
Derived from the reference map by orthology, which does not show that the pathway is active here.
Class: Genetic Information Processing > Translation

Reactions
- L-Asparaginyl-tRNA(Asn) => L-Aspartyl-tRNA(Asn). L-Asparaginyl-tRNA(Asn) + L-Glutamate + Orthophosphate + ADP <=> L-Aspartyl-tRNA(Asn) + L-Glutamine + ATP + H2O (R04212, EC 6.3.5.6). Catalysed by aspartyl-tRNA(Asn)/glutamyl-tRNA(Gln) amidotransferase subunit A: SSP0891; aspartyl-tRNA(Asn)/glutamyl-tRNA(Gln) amidotransferase subunit B: SSP0892; aspartyl-tRNA(Asn)/glutamyl-tRNA(Gln) amidotransferase subunit C: SSP0890.
- L-Glutamate => L-Glutamyl-tRNA(Gln). ATP + L-Glutamate + tRNA(Gln) <=> AMP + Diphosphate + L-Glutamyl-tRNA(Gln) (R03651, EC 6.1.1.24). Catalysed by nondiscriminating glutamyl-tRNA synthetase: SSP2228.
- Glutaminyl-tRNA => L-Glutamyl-tRNA(Gln). Glutaminyl-tRNA + L-Glutamate + Orthophosphate + ADP <=> L-Glutamyl-tRNA(Gln) + L-Glutamine + ATP + H2O (R03905, EC 6.3.5.7). Catalysed by aspartyl-tRNA(Asn)/glutamyl-tRNA(Gln) amidotransferase subunit A: SSP0891; aspartyl-tRNA(Asn)/glutamyl-tRNA(Gln) amidotransferase subunit B: SSP0892; aspartyl-tRNA(Asn)/glutamyl-tRNA(Gln) amidotransferase subunit C: SSP0890.
- L-Glutamate => L-Glutamyl-tRNA(Glu). tRNA(Glu) + L-Glutamate + ATP <=> L-Glutamyl-tRNA(Glu) + Diphosphate + AMP (R05578, EC 6.1.1.24). Catalysed by nondiscriminating glutamyl-tRNA synthetase: SSP2228.

Other genes on the map
- SSPtRNA12: tRNA-Ala [K14218]
- SSPtRNA21: tRNA-Ala [K14218]
- SSPtRNA52: tRNA-Ala [K14218]
- SSPtRNA19: tRNA-Arg [K14219]
- SSPtRNA47: tRNA-Arg [K14219]
- SSPtRNA50: tRNA-Arg [K14219]
- SSPtRNA54: tRNA-Arg [K14219]
- SSPtRNA03: tRNA-Asn [K14220]
- SSPtRNA44: tRNA-Asn [K14220]
- SSPtRNA49: tRNA-Asn [K14220]
- SSPtRNA02: tRNA-Asp [K14221]
- SSPtRNA27: tRNA-Asp [K14221]
- SSPtRNA40: tRNA-Asp [K14221]
- SSPtRNA34: tRNA-Cys [K14222]
- SSPtRNA07: tRNA-Gln [K14223]
- SSPtRNA33: tRNA-Gln [K14223]
- SSPtRNA01: tRNA-Glu [K14224]
- SSPtRNA04: tRNA-Glu [K14224]
- SSPtRNA45: tRNA-Glu [K14224]
- SSPtRNA10: tRNA-Gly [K14225]
- SSPtRNA17: tRNA-Gly [K14225]
- SSPtRNA35: tRNA-Pseudo [K14225]
- SSPtRNA36: tRNA-Pseudo [K14225]
- SSPtRNA37: tRNA-Gly [K14225]
- SSPtRNA43: tRNA-Gly [K14225]
- SSPtRNA56: tRNA-Gly [K14225]
- SSPtRNA32: tRNA-His [K14226]
- SSPtRNA42: tRNA-His [K14226]
- SSPtRNA11: tRNA-Ile [K14227]
- SSPtRNA51: tRNA-Ile [K14227]
- SSPtRNA09: tRNA-Leu [K14228]
- SSPtRNA16: tRNA-Leu [K14228]
- SSPtRNA18: tRNA-Leu [K14228]
- SSPtRNA38: tRNA-Leu [K14228]
- SSPtRNA55: tRNA-Leu [K14228]
- SSPtRNA08: tRNA-Lys [K14229]
- SSPtRNA15: tRNA-Lys [K14229]
- SSPtRNA57: tRNA-Lys [K14229]
- SSPtRNA22: tRNA-Met [K14230]
- SSPtRNA23: tRNA-Met [K14230]
- SSPtRNA26: tRNA-Met [K14230]
- SSPtRNA39: tRNA-Met [K14230]
- SSPtRNA28: tRNA-Phe [K14231]
- SSPtRNA41: tRNA-Phe [K14231]
- SSPtRNA20: tRNA-Pro [K14232]
- SSPtRNA53: tRNA-Pro [K14232]
- SSPtRNA24: tRNA-Ser [K14233]
- SSPtRNA25: tRNA-Ser [K14233]
- SSPtRNA46: tRNA-Ser [K14233]
- SSPtRNA48: tRNA-Ser [K14233]
- SSPtRNA60: tRNA-Ser [K14233]
- SSPtRNA14: tRNA-Thr [K14234]
- SSPtRNA29: tRNA-Thr [K14234]
- SSPtRNA58: tRNA-Thr [K14234]
- SSPtRNA31: tRNA-Trp [K14235]
- SSPtRNA06: tRNA-Tyr [K14236]
- SSPtRNA30: tRNA-Tyr [K14236]
- SSPtRNA05: tRNA-Val [K14237]
- SSPtRNA13: tRNA-Val [K14237]
- SSPtRNA59: tRNA-Val [K14237]
